Organism: Letharia columbiana. Proteins placed by automatic annotation (unreviewed entries).

Member: deoxyhypusine monooxygenase (EC 1.14.99.29). Genes: LIA1 (HO173_010862, A0A8H6L0G6)
  [eIF5A protein]-deoxyhypusine + AH2 + O2 = [eIF5A protein]-hypusine + A + H2O [RHEA:14101]

Pathway: eIF5A hypusination (protein modification) in Letharia columbiana.
